MapMan bin: Protein modification > disulfide bond formation > apoplast > atypical quiescin sulfhydryl oxidase (QSOX)
Species: Ostreococcus lucimarinus
Database: MapMan bin assignment (Mercator4 X4, Ensembl Plants 39)
Identifier: 18.4.4.1
Parent bin: Protein modification > disulfide bond formation > apoplast

Genes assigned to this bin (1):
- OSTLU_26259 (predicted protein)
